Pathway: Degradation of flavonoids - Bordetella genomosp. 8
KEGG pathway bgv00946
Organism: Bordetella genomosp. 8 (Prokaryotes > Bacteria > Betaproteobacteria > Bordetella)
Genes are placed on KEGG's reference pathway by orthology. The organism may not use every step.
Class: Metabolism > Biosynthesis of other secondary metabolites

Reactions
  Daidzin => Daidzein. Daidzin + H2O <=> Daidzein + beta-D-Glucose (R13051, EC 3.2.1.21). Catalysed by beta-glucosidase: CAL12_09010.
  Genistin => Genistein. Genistin + H2O <=> Genistein + beta-D-Glucose (R13052, EC 3.2.1.21). Catalysed by beta-glucosidase: CAL12_09010.
  Isoquercitrin => Quercetin. Isoquercitrin + H2O <=> Quercetin + beta-D-Glucose (R13065, EC 3.2.1.21). Catalysed by beta-glucosidase: CAL12_09010.
  Naringenin 7-O-beta-D-glucoside => Naringenin. Naringenin 7-O-beta-D-glucoside + H2O <=> Naringenin + beta-D-Glucose (R13081, EC 3.2.1.21). Catalysed by beta-glucosidase: CAL12_09010.
